# Aggf1
Organism: Mus musculus (translated from human by orthology)
Evidence: text mining, prediction, high-throughput screens or automatic expansion of pathway diagrams; not curated as such by hand
Identifier: Q7TN31
Protein name: Angiogenic factor with G patch and FHA domains 1

Text-mined or predicted regulation:
1. Signalling regulators without a cited paper, each acts on Aggf1: Jak2, Raf1, Src [Reactome]
2. Transcription factors without a cited paper, each regulates transcription of Aggf1: Cebpa, E2f1, Ets1, Hnf4a [PAZAR, DoRothEA confidence D]; Ctcf [ARACNe-GTEx, PAZAR, DoRothEA confidence D]; E2f6 [ENCODE-proximal]; Stat1 [JASPAR, PAZAR, DoRothEA confidence C]
3. Phosphorylation at Ser338 by Raf1 [Reactome]; Src [Reactome]; Jak2 [Reactome]